KBase model GCF_000008665.1: Lipopolysaccharide biosynthesis
Organism: Archaeoglobus fulgidus DSM 4304
18 reactions.
The model file names no subsystems; reactions are grouped by the subsystem or pathway that their identifiers have in BiGG, VMH, KEGG or MetaCyc, so a group may be only a fragment of its pathway.

- UDP-N-acetylglucosamine + H+ + HMA => UDP-3-O-(beta-hydroxymyristoyl)-N-acetylglucosamine + ACP in the cytosol. (R)-3-Hydroxytetradecanoly-[acyl-carrier-protein]:UDP-N-acetyl-glucosamine 3-O-(3-hydroxytetradecanoyl)transferase (EC 2.3.1.129), no gene assigned.
- H2O + UDP-3-O-(beta-hydroxymyristoyl)-N-acetylglucosamine => Acetate + UDP-3-O-(beta-hydroxymyristoyl)-D-glucosamine in the cytosol. UDP-3-O-[(3R)-3-hydroxymyristoyl]-N-acetylglucosamine amidohydrolase (EC 3.5.1.108), no gene assigned.
- UDP-3-O-(beta-hydroxymyristoyl)-D-glucosamine + HMA => UDP-2,3-bis(3-hydroxytetradecanoyl)glucosamine + ACP in the cytosol. (3R)-3-hydroxymyristoyl-[acyl-carrier protein]:UDP-3-O-[(3R)-3-hydroxymyristoyl]-alpha-D-glucosamine N-acetyltransferase (EC 2.3.1.191), no gene assigned.
- UDP-2,3-bis(3-hydroxytetradecanoyl)glucosamine + Lipid X => UDP + Lipid A disaccharide in the cytosol. UDP-2,3-bis(3-hydroxytetradecanoyl)glucosamine:2,3-bis-(3-hydroxytetradecanoyl)-alpha-D-glucosaminyl-1-phosphate 2,3-bis(3-hydroxytetradecanoyl)-glucosaminyltransferase (EC 2.4.1.182), no gene assigned.
- ATP + Lipid A disaccharide => ADP + H+ + Lipid IV(A) in the cytosol. ATP:2,3,2',3'-tetrakis(3-hydroxytetradecanoyl)-D-glucosaminyl-beta-D-1,6-glucosaminyl-alpha-phosphate 4-O'-phosphotransferase (EC 2.7.1.130), no gene assigned.
- CMP-KDO + Lipid IV(A) => CMP + H+ + KDO-lipid IV(A) in the cytosol. CMP-3-deoxy-D-manno-oct-2-ulosonate:lipid IVA 3-deoxy-D-manno-oct-2-ulosonate transferase (EC 2.4.99.12), no gene assigned.
- CMP-KDO + KDO-lipid IV(A) => CMP + H+ + kdo2-lipid iva in the cytosol. CMP-3-deoxy-D-manno-oct-2-ulosonate:(KDO)-lipid IVA 3-deoxy-D-manno-oct-2-ulosonate transferase (EC 2.4.99.13), no gene assigned.
- kdo2-lipid iva + Dodecanoyl-ACP => Lauroyl-KDO2-lipid IV(A) + ACP in the cytosol. Endotoxin Synthesis (lauroyl transferase) (EC 2.3.1.-, 2.3.1.241), no gene assigned.
- Lauroyl-KDO2-lipid IV(A) + Myristoyl-ACP => kdo2-lipid a + ACP in the cytosol. Endotoxin Synthesis (myristoyl transferase) (EC 2.3.1.-), no gene assigned.
- H2O + UDP-2,3-bis(3-hydroxytetradecanoyl)glucosamine => 2 H+ + UMP + Lipid X in the cytosol. UDP-2,3-bis[(3R)-3-hydroxymyristoyl]-alpha-D-glucosamine 2,3-bis[(3R)-3-hydroxymyristoyl]-beta-D-glucosaminyl 1-phosphate phosphohydrolase (EC 3.6.1.54), no gene assigned.
- Sedoheptulose7-phosphate => D-Glycero-D-manno-heptose7-phosphate in the cytosol. D-glycero-beta-D-manno-heptose-7-phosphate aldose-ketose-isomerase (EC 5.3.1.28), no gene assigned.
- ATP + D-Glycero-D-manno-heptose7-phosphate => ADP + H+ + D-Glycero-D-manno-heptose1-7-bisphosphate in the cytosol. ATP:D-glycero-beta-D-manno-heptose 7-phosphate 1-phosphotransferase (EC 2.7.1.167), no gene assigned.
- H2O + D-Glycero-D-manno-heptose1-7-bisphosphate => Phosphate + D-Glycero-D-manno-heptose1-phosphate in the cytosol. D-glycero-beta-D-manno-heptose 1,7-bisphosphate 7-phosphohydrolase (EC 3.1.3.82), no gene assigned.
- ATP + D-Glycero-D-manno-heptose1-phosphate => PPi + ADP-D-glycero-D-manno-heptose in the cytosol. ATP:D-glycero-beta-D-manno-heptose 1-phosphate adenylyltransferase (EC 2.7.7.70), no gene assigned.
- ADP-D-glycero-D-manno-heptose => ADP-L-glycero-D-manno-heptose in the cytosol. ADP-D-glycero-D-manno-heptose 6-epimerase (EC 5.1.3.20), no gene assigned.
- H2O + Phosphoenolpyruvate + D-Arabinose5-phosphate => Phosphate + 3-Deoxy-D-manno-octulosonate8-phosphate in the cytosol. phosphoenolpyruvate:D-arabinose-5-phosphate C-(1-carboxyvinyl)transferase (phosphate-hydrolysing, 2-carboxy-2-oxoethyl-forming) (EC 2.5.1.55, 4.1.2.16), no gene assigned.
- H2O + 3-Deoxy-D-manno-octulosonate8-phosphate => Phosphate + KDO in the cytosol. 3-Deoxy-D-manno-octulosonate-8-phosphate 8-phosphohydrolase (EC 3.1.3.45), no gene assigned.
- CTP + KDO => PPi + H+ + CMP-KDO in the cytosol. CTP:3-deoxy-D-manno-octulosonate cytidylyltransferase (EC 2.7.7.38), no gene assigned.